Organism: Avicennia marina
Source: MapMan bin assignment (PLAZA 5.0) (part 2 of 2)

Transcription factor (4):
MSTRG.23235 MSTRG.21358 MSTRG.21070 MSTRG.17625

Homeobox transcription factor superfamily (163):
MSTRG.15509 MSTRG.1249 MSTRG.21108 MSTRG.10596 MSTRG.4873 MSTRG.19215 MSTRG.9708 MSTRG.22286 MSTRG.14625 MSTRG.19056 MSTRG.13597 MSTRG.24309 MSTRG.16008 MSTRG.20061 MSTRG.2161 MSTRG.2343 MSTRG.19305 MSTRG.10638 MSTRG.1306 MSTRG.7818 MSTRG.2022 MSTRG.23519 MSTRG.14796 MSTRG.7913 MSTRG.7537
MSTRG.3755 MSTRG.19912 MSTRG.3174 MSTRG.2799 MSTRG.5631 MSTRG.580 MSTRG.15474 MSTRG.3588 MSTRG.15340 MSTRG.2585 MSTRG.4575 MSTRG.25200 MSTRG.685 MSTRG.18178 MSTRG.12447 MSTRG.2928 MSTRG.13356 MSTRG.15844 MSTRG.7801 MSTRG.5894 MSTRG.20337 MSTRG.23951 MSTRG.16288 MSTRG.8754 MSTRG.1904
MSTRG.19372 MSTRG.16410 MSTRG.13856 MSTRG.669 MSTRG.12170 MSTRG.26315 MSTRG.13810 MSTRG.20803 MSTRG.1067 MSTRG.24351 MSTRG.1715 MSTRG.1271 MSTRG.18664 MSTRG.23550 MSTRG.19624 MSTRG.18676 MSTRG.12388 MSTRG.13129 MSTRG.17681 MSTRG.23647 MSTRG.377 MSTRG.25179 MSTRG.7830 MSTRG.9482 MSTRG.13407
MSTRG.1850 MSTRG.11540 MSTRG.2167 MSTRG.22662 MSTRG.23202 MSTRG.3580 MSTRG.25629 MSTRG.27882 MSTRG.2592 MSTRG.17372 MSTRG.22241 MSTRG.28206 MSTRG.2743 MSTRG.4408 MSTRG.26605 MSTRG.6817 MSTRG.6255 MSTRG.11664 MSTRG.13155 MSTRG.3328 MSTRG.28096 MSTRG.3747 MSTRG.26661 MSTRG.15701 MSTRG.11541
MSTRG.23813 MSTRG.9638 MSTRG.4333 MSTRG.7622 MSTRG.18457 MSTRG.20643 MSTRG.2471 MSTRG.17140 MSTRG.3489 MSTRG.13713 MSTRG.11964 MSTRG.23939 MSTRG.20614 MSTRG.7376 MSTRG.21163 MSTRG.18663 MSTRG.11052 MSTRG.5187 MSTRG.16464 MSTRG.7365 MSTRG.20702 MSTRG.26993 MSTRG.16830 MSTRG.3238 MSTRG.3300
MSTRG.17239 MSTRG.15726 MSTRG.7234 MSTRG.3226 MSTRG.20196 MSTRG.12129 MSTRG.15971 MSTRG.5795 MSTRG.698 MSTRG.13269 MSTRG.1248 MSTRG.13740 MSTRG.14645 MSTRG.2406 MSTRG.13592 MSTRG.3632 MSTRG.9298 MSTRG.6901 MSTRG.6093 MSTRG.4746 MSTRG.20377 MSTRG.24009 MSTRG.6488 MSTRG.14049 MSTRG.25566
MSTRG.2361 MSTRG.25912 MSTRG.8620 MSTRG.17797 MSTRG.17630 MSTRG.17064 MSTRG.24397 MSTRG.12028 MSTRG.2354 MSTRG.18201 MSTRG.2750 MSTRG.22200 MSTRG.27129

Transcription factor (190):
MSTRG.5005 MSTRG.21566 MSTRG.26549 MSTRG.25018 MSTRG.25196 MSTRG.13751 MSTRG.5169 MSTRG.19890 MSTRG.26763 MSTRG.787 MSTRG.14727 MSTRG.22879 MSTRG.816 MSTRG.23627 MSTRG.3498 MSTRG.3042 MSTRG.21764 MSTRG.849 MSTRG.6130 MSTRG.12953 MSTRG.10437 MSTRG.5519 MSTRG.14704 MSTRG.20244 MSTRG.1254
MSTRG.11413 MSTRG.6871 MSTRG.28268 MSTRG.8679 MSTRG.7843 MSTRG.7719 MSTRG.20604 MSTRG.18409 MSTRG.12504 MSTRG.12941 MSTRG.15330 MSTRG.4274 MSTRG.19813 MSTRG.13394 MSTRG.9819 MSTRG.23637 MSTRG.28283 MSTRG.18449 MSTRG.28081 MSTRG.11255 MSTRG.24824 MSTRG.8783 MSTRG.13248 MSTRG.11048 MSTRG.17578
MSTRG.2588 MSTRG.2288 MSTRG.19674 MSTRG.5276 MSTRG.783 MSTRG.23634 MSTRG.5301 MSTRG.24419 MSTRG.10269 MSTRG.14397 MSTRG.3850 MSTRG.19505 MSTRG.14764 MSTRG.17380 MSTRG.24392 MSTRG.26100 MSTRG.16434 MSTRG.4627 MSTRG.6461 MSTRG.25077 MSTRG.4300 MSTRG.11254 MSTRG.4416 MSTRG.4805 MSTRG.18282
MSTRG.26290 MSTRG.9348 MSTRG.15692 MSTRG.7692 MSTRG.21702 MSTRG.11012 MSTRG.12159 MSTRG.4282 MSTRG.18221 MSTRG.26286 MSTRG.9903 MSTRG.4915 MSTRG.14412 MSTRG.27934 MSTRG.22186 MSTRG.1988 MSTRG.3751 MSTRG.26244 MSTRG.23514 MSTRG.4498 MSTRG.655 MSTRG.17480 MSTRG.12543 MSTRG.27304 MSTRG.22466
MSTRG.25615 MSTRG.4419 MSTRG.1986 MSTRG.27673 MSTRG.20724 MSTRG.20986 MSTRG.23639 MSTRG.9468 MSTRG.2789 MSTRG.6611 MSTRG.17351 MSTRG.23638 MSTRG.4097 MSTRG.17053 MSTRG.11231 MSTRG.24707 MSTRG.6796 MSTRG.22615 MSTRG.22658 MSTRG.9369 MSTRG.26550 MSTRG.22853 MSTRG.18305 MSTRG.28173 MSTRG.4125
MSTRG.16816 MSTRG.19368 MSTRG.26551 MSTRG.5335 MSTRG.19792 MSTRG.15181 MSTRG.13218 MSTRG.23742 MSTRG.10161 MSTRG.7815 MSTRG.4639 MSTRG.25084 MSTRG.7401 MSTRG.6179 MSTRG.27320 MSTRG.10830 MSTRG.10721 MSTRG.18961 MSTRG.23944 MSTRG.20375 MSTRG.18820 MSTRG.24609 MSTRG.25616 MSTRG.6888 MSTRG.13166
MSTRG.14655 MSTRG.5143 MSTRG.8939 MSTRG.23739 MSTRG.14293 MSTRG.8907 MSTRG.27154 MSTRG.11982 MSTRG.24689 MSTRG.3233 MSTRG.23069 MSTRG.15430 MSTRG.4740 MSTRG.3376 MSTRG.10620 MSTRG.27152 MSTRG.20908 MSTRG.17622 MSTRG.12450 MSTRG.27287 MSTRG.22255 MSTRG.2367 MSTRG.27812 MSTRG.18497 MSTRG.27155
MSTRG.13502 MSTRG.24337 MSTRG.17472 MSTRG.22031 MSTRG.3497 MSTRG.15951 MSTRG.16976 MSTRG.18701 MSTRG.4467 MSTRG.18499 MSTRG.26826 MSTRG.3499 MSTRG.7258 MSTRG.27695 MSTRG.23443

Transcription factor (1):
MSTRG.5727

Transcription factor (6):
MSTRG.13649, MSTRG.2696, MSTRG.24258, MSTRG.27661, MSTRG.2104, MSTRG.22327

Transcription factor (9):
MSTRG.1021, MSTRG.12492, MSTRG.12573, MSTRG.18208, MSTRG.22949, MSTRG.23659, MSTRG.25030, MSTRG.2814, MSTRG.4496

Transcription factor (3):
MSTRG.14717, MSTRG.15838, MSTRG.7370

Transcription factor (19):
MSTRG.10391, MSTRG.10392, MSTRG.11075, MSTRG.12705, MSTRG.17910, MSTRG.18244, MSTRG.18952, MSTRG.19295, MSTRG.22690, MSTRG.23539, MSTRG.25895, MSTRG.26611, MSTRG.26612, MSTRG.27557, MSTRG.4034, MSTRG.5512, MSTRG.5883, MSTRG.8597, MSTRG.9045

Phosphatase-type transcription factor (10):
MSTRG.11747 MSTRG.18071 MSTRG.21719 MSTRG.21749 MSTRG.22091 MSTRG.24504 MSTRG.24834 MSTRG.24919 MSTRG.25863 MSTRG.6087

Transcription factor (10):
MSTRG.11846, MSTRG.1296, MSTRG.14975, MSTRG.16175, MSTRG.23553, MSTRG.24304, MSTRG.25147, MSTRG.28223, MSTRG.5546, MSTRG.7437

Transcription factor (11):
MSTRG.11998, MSTRG.17251, MSTRG.20813, MSTRG.24377, MSTRG.25033, MSTRG.27352, MSTRG.27765, MSTRG.28214, MSTRG.4381, MSTRG.8976, MSTRG.9668

BZIP transcription factor superfamily (108):
MSTRG.10146, MSTRG.10360, MSTRG.10758, MSTRG.10805, MSTRG.10834, MSTRG.1088, MSTRG.1163, MSTRG.11904, MSTRG.1251, MSTRG.13478, MSTRG.1353, MSTRG.1358, MSTRG.13894, MSTRG.13936, MSTRG.14090, MSTRG.14737, MSTRG.14946, MSTRG.14964, MSTRG.15114, MSTRG.15280, MSTRG.15428, MSTRG.1554, MSTRG.15741, MSTRG.1615, MSTRG.16506,
MSTRG.16735, MSTRG.16877, MSTRG.16903, MSTRG.1716, MSTRG.173, MSTRG.17316, MSTRG.17646, MSTRG.17708, MSTRG.18103, MSTRG.18754, MSTRG.19255, MSTRG.19782, MSTRG.19803, MSTRG.19823, MSTRG.19992, MSTRG.20020, MSTRG.20065, MSTRG.20160, MSTRG.20444, MSTRG.20883, MSTRG.21044, MSTRG.21686, MSTRG.22008, MSTRG.22076, MSTRG.22210,
MSTRG.22260, MSTRG.22313, MSTRG.22326, MSTRG.22328, MSTRG.22349, MSTRG.23319, MSTRG.23549, MSTRG.23655, MSTRG.23849, MSTRG.24211, MSTRG.24234, MSTRG.24257, MSTRG.24277, MSTRG.24334, MSTRG.24524, MSTRG.24575, MSTRG.24957, MSTRG.25199, MSTRG.25317, MSTRG.2543, MSTRG.25695, MSTRG.25997, MSTRG.26096, MSTRG.26137, MSTRG.26161,
MSTRG.26171, MSTRG.26201, MSTRG.26642, MSTRG.26956, MSTRG.2753, MSTRG.27685, MSTRG.27728, MSTRG.27834, MSTRG.28020, MSTRG.2807, MSTRG.28242, MSTRG.3382, MSTRG.3481, MSTRG.3804, MSTRG.3862, MSTRG.5051, MSTRG.5118, MSTRG.5218, MSTRG.5437, MSTRG.5823, MSTRG.6260, MSTRG.6308, MSTRG.6387, MSTRG.6462, MSTRG.7714,
MSTRG.796, MSTRG.821, MSTRG.8376, MSTRG.8592, MSTRG.8893, MSTRG.9031, MSTRG.946, MSTRG.9757

Transcription factor (1):
MSTRG.6047

Transcription factor (12):
MSTRG.1987, MSTRG.2116, MSTRG.17167, MSTRG.13755, MSTRG.13637, MSTRG.7602, MSTRG.12163, MSTRG.19208, MSTRG.10337, MSTRG.16364, MSTRG.24893, MSTRG.26666

Transcription factor (15):
MSTRG.19445, MSTRG.9704, MSTRG.8043, MSTRG.16253, MSTRG.2141, MSTRG.4335, MSTRG.25868, MSTRG.467, MSTRG.7496, MSTRG.11522, MSTRG.13617, MSTRG.9531, MSTRG.14778, MSTRG.10497, MSTRG.23191

Transcription factor (28):
MSTRG.16044, MSTRG.22001, MSTRG.22755, MSTRG.15283, MSTRG.12272, MSTRG.17391, MSTRG.14166, MSTRG.11565, MSTRG.6600, MSTRG.19576, MSTRG.6048, MSTRG.6637, MSTRG.24059, MSTRG.12747, MSTRG.12915, MSTRG.21827, MSTRG.10982, MSTRG.11151, MSTRG.8443, MSTRG.16363, MSTRG.22756, MSTRG.17964, MSTRG.100, MSTRG.16475, MSTRG.17659,
MSTRG.24763, MSTRG.20481, MSTRG.18722

Transcription factor (10):
MSTRG.1233, MSTRG.16834, MSTRG.20057, MSTRG.2500, MSTRG.18458, MSTRG.23272, MSTRG.17518, MSTRG.25212, MSTRG.12442, MSTRG.24269

Transcription factor (4):
MSTRG.21572, MSTRG.12569, MSTRG.2060, MSTRG.8083

Transcription factor (2):
MSTRG.17815, MSTRG.7998

NF-Y transcription factor complex (30):
MSTRG.18176, MSTRG.356, MSTRG.16289, MSTRG.16097, MSTRG.7131, MSTRG.5716, MSTRG.18429, MSTRG.19299, MSTRG.12467, MSTRG.22555, MSTRG.1689, MSTRG.4000, MSTRG.22901, MSTRG.10395, MSTRG.14563, MSTRG.19135, MSTRG.19481, MSTRG.10012, MSTRG.21375, MSTRG.14485, MSTRG.15746, MSTRG.5888, MSTRG.11275, MSTRG.9330, MSTRG.28064,
MSTRG.2780, MSTRG.7009, MSTRG.19876, MSTRG.16052, MSTRG.21613

B3 transcription factor superfamily (73):
MSTRG.13209, MSTRG.3422, MSTRG.5957, MSTRG.16750, MSTRG.12710, MSTRG.15841, MSTRG.11230, MSTRG.7684, MSTRG.26621, MSTRG.26706, MSTRG.25693, MSTRG.10492, MSTRG.18944, MSTRG.25229, MSTRG.3656, MSTRG.21438, MSTRG.17794, MSTRG.10466, MSTRG.15393, MSTRG.24880, MSTRG.6614, MSTRG.23757, MSTRG.19163, MSTRG.17918, MSTRG.12225,
MSTRG.19283, MSTRG.7367, MSTRG.9170, MSTRG.20910, MSTRG.13693, MSTRG.7515, MSTRG.15927, MSTRG.818, MSTRG.27878, MSTRG.26520, MSTRG.16469, MSTRG.25228, MSTRG.17353, MSTRG.22332, MSTRG.11906, MSTRG.5872, MSTRG.3047, MSTRG.2888, MSTRG.5751, MSTRG.2259, MSTRG.19394, MSTRG.25227, MSTRG.27471, MSTRG.13506, MSTRG.1338,
MSTRG.2038, MSTRG.1209, MSTRG.18649, MSTRG.10383, MSTRG.22852, MSTRG.12323, MSTRG.1316, MSTRG.15609, MSTRG.10309, MSTRG.21265, MSTRG.14885, MSTRG.20149, MSTRG.26289, MSTRG.19438, MSTRG.16751, MSTRG.21255, MSTRG.5501, MSTRG.7297, MSTRG.16266, MSTRG.13892, MSTRG.18667, MSTRG.4640, MSTRG.1798

GRF-GIF transcription factor complex (25):
MSTRG.10355, MSTRG.19238, MSTRG.26647, MSTRG.5816, MSTRG.25719, MSTRG.8542, MSTRG.17209, MSTRG.35, MSTRG.1777, MSTRG.26462, MSTRG.23649, MSTRG.4796, MSTRG.22208, MSTRG.10520, MSTRG.2027, MSTRG.26988, MSTRG.19468, MSTRG.2805, MSTRG.26986, MSTRG.23653, MSTRG.8541, MSTRG.20763, MSTRG.11890, MSTRG.9010, MSTRG.24390

Repression (42):
MSTRG.10616, MSTRG.107, MSTRG.11143, MSTRG.11161, MSTRG.11251, MSTRG.11614, MSTRG.11746, MSTRG.11894, MSTRG.12769, MSTRG.13450, MSTRG.1381, MSTRG.13994, MSTRG.14216, MSTRG.14950, MSTRG.15113, MSTRG.1643, MSTRG.17552, MSTRG.1784, MSTRG.17990, MSTRG.18264, MSTRG.19571, MSTRG.21421, MSTRG.21530, MSTRG.22386, MSTRG.22748,
MSTRG.22765, MSTRG.23882, MSTRG.24183, MSTRG.25337, MSTRG.25865, MSTRG.26007, MSTRG.27331, MSTRG.27963, MSTRG.3357, MSTRG.4698, MSTRG.5126, MSTRG.6013, MSTRG.6071, MSTRG.756, MSTRG.7743, MSTRG.8441, MSTRG.8761

Co-activator (14):
MSTRG.24076, MSTRG.4151, MSTRG.16634, MSTRG.20253, MSTRG.372, MSTRG.12880, MSTRG.14219, MSTRG.16194, MSTRG.14953, MSTRG.4589, MSTRG.3102, MSTRG.9317, MSTRG.6800, MSTRG.5295

Co-activator (3):
MSTRG.23484, MSTRG.26916, MSTRG.11912

Co-regulator (3):
MSTRG.14467, MSTRG.6972, MSTRG.24607

NIN-like transcription factor superfamily (8):
MSTRG.24496, MSTRG.22096, MSTRG.21454, MSTRG.24852, MSTRG.22000, MSTRG.13735, MSTRG.21999, MSTRG.24580

AP2/ERF transcription factor superfamily (163):
MSTRG.4128, MSTRG.12994, MSTRG.3727, MSTRG.2238, MSTRG.27223, MSTRG.22142, MSTRG.11133, MSTRG.7670, MSTRG.11039, MSTRG.27449, MSTRG.1808, MSTRG.18536, MSTRG.1098, MSTRG.25074, MSTRG.25666, MSTRG.6954, MSTRG.24687, MSTRG.27301, MSTRG.454, MSTRG.4804, MSTRG.4711, MSTRG.27222, MSTRG.9899, MSTRG.3792, MSTRG.27725,
MSTRG.8921, MSTRG.4539, MSTRG.8162, MSTRG.20969, MSTRG.22242, MSTRG.15380, MSTRG.4692, MSTRG.3436, MSTRG.23732, MSTRG.22841, MSTRG.21649, MSTRG.3483, MSTRG.28161, MSTRG.15216, MSTRG.8406, MSTRG.8849, MSTRG.818, MSTRG.22846, MSTRG.11171, MSTRG.12022, MSTRG.18319, MSTRG.13871, MSTRG.22549, MSTRG.27221, MSTRG.8353,
MSTRG.22363, MSTRG.141, MSTRG.9391, MSTRG.8492, MSTRG.26289, MSTRG.6016, MSTRG.26375, MSTRG.10120, MSTRG.19235, MSTRG.10495, MSTRG.21648, MSTRG.26003, MSTRG.8770, MSTRG.142, MSTRG.8937, MSTRG.18135, MSTRG.3886, MSTRG.10678, MSTRG.25020, MSTRG.27317, MSTRG.18626, MSTRG.23294, MSTRG.12023, MSTRG.25573, MSTRG.13204,
MSTRG.27318, MSTRG.14459, MSTRG.8053, MSTRG.13883, MSTRG.26729, MSTRG.2869, MSTRG.7351, MSTRG.3692, MSTRG.2259, MSTRG.16745, MSTRG.10295, MSTRG.4920, MSTRG.2559, MSTRG.26488, MSTRG.14204, MSTRG.8405, MSTRG.22651, MSTRG.8681, MSTRG.12776, MSTRG.3435, MSTRG.13506, MSTRG.11938, MSTRG.24350, MSTRG.22734, MSTRG.11699,
MSTRG.13529, MSTRG.12619, MSTRG.15343, MSTRG.21258, MSTRG.9898, MSTRG.2600, MSTRG.18836, MSTRG.8769, MSTRG.12537, MSTRG.15858, MSTRG.1065, MSTRG.20480, MSTRG.11770, MSTRG.15135, MSTRG.12310, MSTRG.22206, MSTRG.22524, MSTRG.10920, MSTRG.14023, MSTRG.2237, MSTRG.25909, MSTRG.7574, MSTRG.15378, MSTRG.20793, MSTRG.4130,
MSTRG.20705, MSTRG.11621, MSTRG.1824, MSTRG.8850, MSTRG.12134, MSTRG.1895, MSTRG.833, MSTRG.63, MSTRG.15707, MSTRG.1896, MSTRG.21157, MSTRG.10918, MSTRG.10612, MSTRG.27587, MSTRG.7684, MSTRG.8848, MSTRG.13528, MSTRG.19439, MSTRG.11929, MSTRG.143, MSTRG.8196, MSTRG.16321, MSTRG.24470, MSTRG.19440, MSTRG.2517,
MSTRG.9538, MSTRG.9411, MSTRG.15859, MSTRG.9203, MSTRG.19711, MSTRG.25574, MSTRG.10919, MSTRG.25493, MSTRG.24966, MSTRG.1658, MSTRG.17143, MSTRG.1586, MSTRG.20155

AHL transcription factor superfamily (45):
MSTRG.4884, MSTRG.1930, MSTRG.17092, MSTRG.1871, MSTRG.17202, MSTRG.26657, MSTRG.268, MSTRG.9917, MSTRG.28192, MSTRG.12155, MSTRG.13758, MSTRG.22078, MSTRG.27170, MSTRG.24515, MSTRG.8802, MSTRG.4888, MSTRG.22082, MSTRG.25601, MSTRG.28190, MSTRG.27367, MSTRG.28119, MSTRG.24692, MSTRG.1926, MSTRG.25556, MSTRG.24905,
MSTRG.21896, MSTRG.4114, MSTRG.9003, MSTRG.4979, MSTRG.12043, MSTRG.24520, MSTRG.20641, MSTRG.8272, MSTRG.8989, MSTRG.24909, MSTRG.8422, MSTRG.20752, MSTRG.5803, MSTRG.22172, MSTRG.24436, MSTRG.20821, MSTRG.13790, MSTRG.20757, MSTRG.10344, MSTRG.1002

Transcription factor (7):
MSTRG.11707 MSTRG.19575 MSTRG.21868 MSTRG.25850 MSTRG.4051 MSTRG.6010 MSTRG.9962

MapMan bin: RNA biosynthesis > transcriptional regulation
Identifier: 15.5
Parent bin: RNA biosynthesis
Child terms with annotated genes: RNA biosynthesis > transcriptional regulation > C2C2 transcription factor superfamily (123); RNA biosynthesis > transcriptional regulation > transcription factor (E2F) (7); RNA biosynthesis > transcriptional regulation > transcription factor (EIL) (6); RNA biosynthesis > transcriptional regulation > transcription factor (GRAS) (49); RNA biosynthesis > transcriptional regulation > transcription factor (HSF) (32); RNA biosynthesis > transcriptional regulation > transcription factor (MADS/AGL) (62); RNA biosynthesis > transcriptional regulation > transcription factor (C2H2-ZF) (108); RNA biosynthesis > transcriptional regulation > transcription factor (C3H-ZF) (50); RNA biosynthesis > transcriptional regulation > transcription factor (NAC) (91); RNA biosynthesis > transcriptional regulation > transcription factor (SBP) (24); RNA biosynthesis > transcriptional regulation > transcription factor (TCP) (40); RNA biosynthesis > transcriptional regulation > MYB  transcription factor superfamily (221); RNA biosynthesis > transcriptional regulation > transcription factor (Trihelix) (37); RNA biosynthesis > transcriptional regulation > transcription factor (TUB) (16); RNA biosynthesis > transcriptional regulation > WRKY transcription factor activity (114); RNA biosynthesis > transcriptional regulation > transcription factor (ARR-B) (10); RNA biosynthesis > transcriptional regulation > transcription factor (AS2/LOB) (39); RNA biosynthesis > transcriptional regulation > transcription factor (ARID) (6); RNA biosynthesis > transcriptional regulation > transcription factor (CAMTA) (6); RNA biosynthesis > transcriptional regulation > transcription factor (ELF3) (3); RNA biosynthesis > transcriptional regulation > transcription factor (GeBP) (9); RNA biosynthesis > transcriptional regulation > transcription factor (PHD) (4); RNA biosynthesis > transcriptional regulation > Homeobox  transcription factor superfamily (163); RNA biosynthesis > transcriptional regulation > transcription factor (bHLH) (190); RNA biosynthesis > transcriptional regulation > transcription factor (S1Fa) (1); RNA biosynthesis > transcriptional regulation > transcription factor (BBR/BPC) (6); RNA biosynthesis > transcriptional regulation > transcription factor (BSD) (9); RNA biosynthesis > transcriptional regulation > transcription factor (VOZ) (3); RNA biosynthesis > transcriptional regulation > transcription factor (OFP) (19); RNA biosynthesis > transcriptional regulation > phosphatase-type transcription factor (DBP) (10); RNA biosynthesis > transcriptional regulation > transcription factor (BZR) (10); RNA biosynthesis > transcriptional regulation > transcription factor (LIM) (11); RNA biosynthesis > transcriptional regulation > bZIP  transcription factor superfamily (108); RNA biosynthesis > transcriptional regulation > transcription factor (HRT) (1); RNA biosynthesis > transcriptional regulation > transcription factor (PLATZ) (12); RNA biosynthesis > transcriptional regulation > transcription factor (TIFY) (15); RNA biosynthesis > transcriptional regulation > transcription factor (FRS/FRF) (28); RNA biosynthesis > transcriptional regulation > transcription factor (SRS) (10); RNA biosynthesis > transcriptional regulation > transcription factor (HUA2) (4); RNA biosynthesis > transcriptional regulation > transcription factor (DPB3) (2); RNA biosynthesis > transcriptional regulation > NF-Y transcription factor complex (30); RNA biosynthesis > transcriptional regulation > B3  transcription factor superfamily (73); RNA biosynthesis > transcriptional regulation > GRF-GIF transcription factor complex (25); RNA biosynthesis > transcriptional regulation > transcriptional repression (42); RNA biosynthesis > transcriptional regulation > transcriptional co-activator (BET/GTE) (14); RNA biosynthesis > transcriptional regulation > transcriptional co-activator (P15) (3); RNA biosynthesis > transcriptional regulation > transcriptional co-regulator (Pirin) (3); RNA biosynthesis > transcriptional regulation > NIN-like  transcription factor superfamily (8); RNA biosynthesis > transcriptional regulation > AP2/ERF  transcription factor superfamily (163); RNA biosynthesis > transcriptional regulation > AHL transcription factor superfamily (45); RNA biosynthesis > transcriptional regulation > transcription factor (TCX/CPP) (7)
